DUMP biosynthesis in Thermoanaerobacter brockii subsp. finnii Ako-1

Class: Pyrimidine metabolism. Proteins placed by automatic annotation (unreviewed entries).

Sub-pathway: dUMP from dCTP (dUTP route)
Step 2 of 2: dUTP diphosphatase (EC 3.6.1.23). Genes: dut (Thebr_1229, E8UT13)
  dUTP + H2O = dUMP + diphosphate + H(+) [RHEA:10248]
